Pathway: Butanoate metabolism - Mesorhizobium opportunistum
KEGG pathway mop00650
Organism: Mesorhizobium opportunistum (Prokaryotes > Bacteria > Alphaproteobacteria > Mesorhizobium)
Derived from the reference map by orthology, which does not show that the pathway is active here.
Class: Metabolism > Carbohydrate metabolism

[GABA (gamma-Aminobutyrate) shunt (module M00027, partly present)]
1. L-Glutamate => 4-Aminobutanoate. Reaction R00261. No gene is listed for this step.
2. 4-Aminobutanoate <=> Succinate semialdehyde. 4-Aminobutanoate + 2-Oxoglutarate <=> Succinate semialdehyde + L-Glutamate (R01648, EC 2.6.1.19). Catalysed by 4-aminobutyrate aminotransferase: Mesop_0044, Mesop_2670.
3. Succinate semialdehyde => Succinate. Succinate semialdehyde + NAD+ + H2O <=> Succinate + NADH + H+ (R00713, EC 1.2.1.16). Catalysed by succinate-semialdehyde dehydrogenase / glutarate-semialdehyde dehydrogenase: Mesop_2912, Mesop_3909, Mesop_6246, Mesop_6264. Alternatively: Succinate semialdehyde + NADP+ + H2O <=> Succinate + NADPH + H+ (R00714, EC 1.2.1.16, 1.2.1.79). Catalysed by succinate-semialdehyde dehydrogenase / glutarate-semialdehyde dehydrogenase: Mesop_2912, Mesop_3909, Mesop_6246, Mesop_6264.

[Ketone body biosynthesis, acetyl-CoA => acetoacetate/3-hydroxybutyrate/acetone (module M00088, partly present)]
1. Acetyl-CoA <=> Acetoacetyl-CoA. 2 Acetyl-CoA <=> CoA + Acetoacetyl-CoA (R00238, EC 2.3.1.9). Catalysed by acetyl-CoA C-acetyltransferase: Mesop_1352, Mesop_5429, Mesop_6650.
2. Acetoacetyl-CoA + Acetyl-CoA => (S)-3-Hydroxy-3-methylglutaryl-CoA. Reaction R01978. No gene is listed for this step.
3. (S)-3-Hydroxy-3-methylglutaryl-CoA => Acetoacetate + Acetyl-CoA. Reaction R01360. No gene is listed for this step.
4. Acetoacetate <=> (R)-3-Hydroxybutanoate. (R)-3-Hydroxybutanoate + NAD+ <=> Acetoacetate + NADH + H+ (R01361, EC 1.1.1.30). Catalysed by 3-hydroxybutyrate dehydrogenase: Mesop_1503.
5. From the product of step 3: Acetoacetate => Acetone. Acetoacetate <=> Acetone + CO2 (R01366, EC 4.1.1.4). Catalysed by acetoacetate decarboxylase: Mesop_1502.

[Further reactions]
* Acetoacetate => Acetoacetyl-CoA. ATP + Acetoacetate + CoA <=> AMP + Diphosphate + Acetoacetyl-CoA (R01357, EC 6.2.1.16). Catalysed by acetoacetyl-CoA synthetase: Mesop_2558.
* Succinate <=> Fumarate. Quinone + Succinate <=> Hydroquinone + Fumarate (R02164, EC 1.3.5.1). Catalysed by succinate dehydrogenase flavoprotein subunit: Mesop_1057; succinate dehydrogenase iron-sulfur subunit: Mesop_1059; succinate dehydrogenase cytochrome b subunit: Mesop_1055; succinate dehydrogenase membrane anchor subunit: Mesop_1056.
* (R)-Malate <=> Pyruvate. (R)-Malate + NAD+ <=> Pyruvate + CO2 + NADH + H+ (R00215, EC 1.1.1.83). Catalysed by tartrate dehydrogenase/decarboxylase / D-malate dehydrogenase: Mesop_2913, Mesop_2923.
* Pyruvate => (S)-2-Acetolactate. (S)-2-Acetolactate + CO2 <=> 2 Pyruvate (R00226, EC 2.2.1.6). Catalysed by acetolactate synthase I/II/III large subunit: Mesop_0296, Mesop_1562, Mesop_3492, Mesop_3633, Mesop_5883; acetolactate synthase I/III small subunit: Mesop_3634.
* Crotonoyl-CoA <=> (S)-3-Hydroxybutanoyl-CoA. (S)-3-Hydroxybutanoyl-CoA <=> Crotonoyl-CoA + H2O (R03026, EC 4.2.1.150, 4.2.1.17). Catalysed by enoyl-CoA hydratase: Mesop_6684; short-chain-enoyl-CoA hydratase: Mesop_1901; 3-hydroxyacyl-CoA dehydrogenase / enoyl-CoA hydratase / 3-hydroxybutyryl-CoA epimerase: Mesop_6649.
* (S)-3-Hydroxybutanoyl-CoA <=> Acetoacetyl-CoA. (S)-3-Hydroxybutanoyl-CoA + NAD+ <=> Acetoacetyl-CoA + NADH + H+ (R01975, EC 1.1.1.35). Catalysed by 3-hydroxyacyl-CoA dehydrogenase / enoyl-CoA hydratase / 3-hydroxybutyryl-CoA epimerase: Mesop_6649; 3-hydroxyacyl-CoA dehydrogenase: Mesop_1107.
* (S)-3-Hydroxybutanoyl-CoA <=> Acetoacetyl-CoA. (S)-3-Hydroxybutanoyl-CoA + NADP+ <=> Acetoacetyl-CoA + NADPH + H+ (R01976, EC 1.1.1.157). Catalysed by 3-hydroxybutyryl-CoA dehydrogenase: Mesop_1623.
* (S)-3-Hydroxybutanoyl-CoA <=> (R)-3-Hydroxybutanoyl-CoA (R03276, EC 5.1.2.3). Catalysed by 3-hydroxyacyl-CoA dehydrogenase / enoyl-CoA hydratase / 3-hydroxybutyryl-CoA epimerase: Mesop_6649.
* (R)-3-Hydroxybutanoyl-CoA <=> Acetoacetyl-CoA. (R)-3-Hydroxybutanoyl-CoA + NADP+ <=> Acetoacetyl-CoA + NADPH + H+ (R01977, EC 1.1.1.36). Catalysed by acetoacetyl-CoA reductase: Mesop_1351.
* (R)-3-Hydroxybutanoyl-CoA <=> Poly-beta-hydroxybutyrate. n (R)-3-Hydroxybutanoyl-CoA <=> Poly-beta-hydroxybutyrate + n CoA (R04254, EC 2.3.1.304). Catalysed by poly[(R)-3-hydroxyalkanoate] polymerase subunit PhaC: Mesop_4031.
* Poly-beta-hydroxybutyrate <=> (R)-3-((R)-3-Hydroxybutanoyloxy)butanoate. Poly-beta-hydroxybutyrate + H2O <=> Poly[(R)-3-hydroxybutanoate]x + (R)-3-((R)-3-Hydroxybutanoyloxy)butanoate (R05118, EC 3.1.1.75). Catalysed by poly(3-hydroxybutyrate) depolymerase: Mesop_0871.
* Maleic acid <=> Fumarate (R01087, EC 5.2.1.1). Catalysed by maleate isomerase: Mesop_5924.
* 2-Hydroxyglutarate <=> 2-Hydroxyglutaryl-CoA. Acetyl-CoA + 2-Hydroxyglutarate <=> Acetate + 2-Hydroxyglutaryl-CoA (R04000, EC 2.8.3.12). Catalysed by glutaconate CoA-transferase, subunit A: Mesop_1123, Mesop_2668; glutaconate CoA-transferase, subunit B: Mesop_1124.

[Compounds on the reference map, across all species]
Pyruvate; Acetyl-CoA; L-Glutamate; 2-Oxoglutarate; Succinate; Succinyl-CoA; Fumarate; Methanol; Butanoyl-CoA; Acetoacetate; Acetone; Succinate semialdehyde; Butanoic acid; Acetoacetyl-CoA; 4-Aminobutanoate; (S)-3-Hydroxy-3-methylglutaryl-CoA; (R)-Malate; Diacetyl; (R)-Acetoin; Crotonoyl-CoA; 4-Hydroxybutanoic acid; (R)-3-Hydroxybutanoate; (S)-3-Hydroxybutanoyl-CoA; Maleic acid; Butanal; (S)-Acetoin; Propan-2-ol; Vinylacetyl-CoA; Glutaconyl-1-CoA; Butanoylphosphate; 2-Hydroxyglutarate; (R,R)-Butane-2,3-diol; (S,S)-Butane-2,3-diol; 2-Hydroxyglutaryl-CoA; (R)-3-Hydroxybutanoyl-CoA; (R)-3-((R)-3-Hydroxybutanoyloxy)butanoate; (S)-2-Acetolactate; 1-Butanol; Poly-beta-hydroxybutyrate; 3-Butynoate; 3-Butyn-1-al; 3-Butyn-1-ol; 4-Hydroxybutyryl-CoA; Methyl acetate; meso-2,3-Butanediol; Propane; Butane

[Related pathways]
* Glycolysis / Gluconeogenesis; Citrate cycle (TCA cycle); Alanine, aspartate and glutamate metabolism; Arginine and proline metabolism; Pyruvate metabolism; Vitamin B6 metabolism
